Fatty acid beta-oxidation in Lottiidibacillus patelloidae

Class: Lipid metabolism. Proteins placed by automatic annotation (unreviewed entries).

Member: 3-hydroxyacyl-CoA dehydrogenase (EC 1.1.1.35). Genes: CIB95_14225 (A0A263BQZ4)
  a (3S)-3-hydroxyacyl-CoA + NAD(+) = a 3-oxoacyl-CoA + NADH + H(+) [RHEA:22432]
